folate polyglutamylation

Organism: Corchorus capsularis
Source: CcapsularisCyc enzyme list, placed on PMN pathways by enzyme name (computationally predicted pathway/genome database)

Steps:
1. a tetrahydrofolate + ATP + formate <=> an N10-formyltetrahydrofolate + ADP + phosphate (EC 6.3.4.3; FORMATETHFLIG-RXN)
   enzyme: formate:tetrahydropteroylpolyglutamate ligase, encoded by CCACVL1_17288
2. an N10-formyltetrahydrofolate + L-glutamate + ATP => an N10-formyltetrahydrofolate + ADP + phosphate (EC 6.3.2.17; FORMYLTHFGLUSYNTH-RXN)
   enzyme: 10-formyl-tetrahydrofolylpolyglutamate synthetase, encoded by CCACVL1_25063
3. L-serine + a tetrahydrofolate <=> glycine + a 5,10-methylenetetrahydrofolate + H2O (EC 2.1.2.1; GLYOHMETRANS-RXN)
   enzyme: 5,10-methylenetetrahydrofolate:glycine hydroxymethyltransferase, encoded by CCACVL1_30217, CCACVL1_26627, CCACVL1_04870, CCACVL1_01614, CCACVL1_05274, CCACVL1_16883
4. a 5,10-methylenetetrahydrofolate + L-glutamate + ATP => a 5,10-methylenetetrahydrofolate + ADP + phosphate (EC 6.3.2.17; RXN0-2921)
   no enzyme is linked to this step in the database
5. a tetrahydrofolate + L-glutamate + ATP => a tetrahydrofolate + ADP + phosphate (EC 6.3.2.17; FOLYLPOLYGLUTAMATESYNTH-RXN)
   enzyme: folylpoly-alpha-glutamate synthetase, encoded by CCACVL1_25063

Genes (8): CCACVL1_17288, CCACVL1_25063, CCACVL1_30217, CCACVL1_26627, CCACVL1_04870, CCACVL1_01614, CCACVL1_05274, CCACVL1_16883

Identifier: PWY-2161
Pathway class: Folate Biosynthesis
Evidence in the reference record: experimental

Summary (from the reference record of this pathway):
General background: Folates act as carriers of one-carbon units in bacterial, mammalian and plant tissues and have been found central to the biosynthesis of various elemental compounds, including glycine, methionine, formylmethionine, thymidylate, pantothenate and purine nucleotides [PMID 11337394]. Polyglutamylation of folates up to seven glutamates appears to be crucial since the turnover rate of those compounds is markedly increased [PMID 9190084] and meets the high demands for folates as observed in plants [PMID 11960743]. The turnover of polyglutamylated folates is realized in various pathways (see folate polyglutamylation II) ensuring the recycling and interconversion of those at high costs produced metabolites. The broad variety of folates biosynthesized in tetrahydrofolate biosynthesis II or folate transformations II form the substrates for the polyglutamylation (this pathway) and the pathway transforming the various folate species (see folate transformations I). About the pathway: Polyglutamylation probably takes place after the reduction step of dihydrofoalate to tetrahydrofolate inclusive the subsequent conversion of related derivatives. The addition of glutamate residues to folate occurs via γ-carboxy-links that represent a specific bond which cannot be cleaved by peptidases or proteases specific for α-carboxyl-linked peptide bonds and require the catalytic specificity of gamma-glutamyl hydrolase. The serine hydroxymethyltransferase converts 5,10-methylene-THF to tetrahydrofolate and possesses also a second catalytic activity converting 5,10-methenyl-tetrahydrofolate to 5-formyl-tetrahydrofolate in the presence of glycine [PMID 2201683] [PMID 1536856]. In the next reaction(s) folylpolyglutamate synthase catalyzes the stepwise formation of polyglutamates from various folates [PMID 11752472] which range from terahydrofolate polyglutamates over N10formyl-tetrahydrofolates to 5,10-methylene-tetrahydrofolates. The intermediary step of the reversible formation of N10formyl-tetrahydrofolate from tetrahydrofolate is carried out by formate-tetrahydrofolate ligase (syn. 10-formyl-THF synthetase) which has been demonstrated to possess a monofunctional activity in plants in contrast to the trifunctional complex in other eucaryotes [PMID 1644815] [PMID 12668769].
